Znfx1
Organism: Mus musculus (translated from human by orthology)
Identifier: Q8R151
Protein name: NFX1-type zinc finger-containing protein 1

Regulation collected from pathway and interaction resources:
- Ar (Androgen receptor) regulates transcription of Znfx1 [HTRIdb; PMID 20610535]
- Binding partners, no direction known: Megf10 [HPRD, SPIKE; PMID 12421765, 17145710]